EMBL GEMs Lactobacillus paracollinoides TMW 1 1994: Citric Acid Cycle
Organism: Lactobacillus paracollinoides TMW 1 1994
9 reactions and 7 genes.
The model file names no subsystems; reactions are grouped by the subsystem or pathway that their identifiers have in BiGG, VMH, KEGG or MetaCyc, so a group may be only a fragment of its pathway.

1. Oxoglutarate dehydrogenase (dihydrolipoamide S-succinyltransferase), EC 2.3.1.61
   Coenzyme A + S Succinyldihydrolipoamide -> Succinyl-CoA + Dihydrolipoamide  (cytosol)
   Genes: WP_054708585.1

2. Fumarase, EC 4.2.1.2
   Fumarate + H2O <-> L-Malate  (cytosol)
   Genes: WP_065928679.1

3. Malate dehydrogenase, EC 1.1.1.37
   L-Malate + Nicotinamide adenine dinucleotide <-> H+ + Nicotinamide adenine dinucleotide - reduced + Oxaloacetate  (cytosol)
   Genes: WP_065911521.1

4. Citrate synthase, EC 2.3.3.3
   Acetyl-CoA + H2O + Oxaloacetate -> Citrate + Coenzyme A + H+  (cytosol)
   Genes: WP_065901517.1

5. Aconitase, EC 4.2.1.3
   Citrate <-> Isocitrate  (cytosol)
   Genes: WP_056988011.1

6. Aconitase (half-reaction B, Isocitrate hydro-lyase), EC 4.2.1.3
   Cis-Aconitate + H2O <-> Isocitrate  (cytosol)
   Genes: WP_056988011.1

7. Isocitrate dehydrogenase (NADP), EC 1.1.1.42
   Isocitrate + Nicotinamide adenine dinucleotide phosphate <-> 2-Oxoglutarate + CO2 + Nicotinamide adenine dinucleotide phosphate - reduced  (cytosol)
   Genes: WP_065911313.1

8. 2 oxoglutarate decarboxylase, EC 4.1.1.71
   2-Oxoglutarate + H+ -> CO2 + Succinic semialdehyde  (cytosol)
   Genes: WP_065911348.1

9. Aconitase (half-reaction A, Citrate hydro-lyase), EC 4.2.1.3
   Citrate <-> Cis-Aconitate + H2O  (cytosol)
   Genes: WP_056988011.1

Genes: WP_056988011.1, WP_054708585.1, WP_065901517.1, WP_065928679.1, WP_065911313.1, WP_065911521.1, WP_065911348.1